MapMan bin: Coenzyme metabolism > tetrapyrrol biosynthesis > uroporphyrinogen III formation > uroporphyrinogen III synthase
Species: Anthoceros agrestis
Database: MapMan bin assignment (PLAZA 5.0)
Identifier: 7.12.2.3
Parent bin: Coenzyme metabolism > tetrapyrrol biosynthesis > uroporphyrinogen III formation

Genes assigned to this bin (1):
- AagrBONN_evm.TU.Sc2ySwM_228.1283
